IMP biosynthesis via salvage pathway in Camelus dromedarius

Class: Purine metabolism. Proteins placed by automatic annotation (unreviewed entries).

Sub-pathway: IMP from AMP
Step 1 of 1: AMP deaminase (EC 3.5.4.6). Genes: Cadr_000014941 (A0A5N4DLY8), Cadr_000010953 (A0A5N4DQS7), Cadr_000010862 (A0A5N4DU97)
  AMP + H2O + H(+) = IMP + NH4(+) [RHEA:14777]

Sub-pathway: IMP from hypoxanthine
Step 1 of 1: hypoxanthine phosphoribosyltransferase (EC 2.4.2.8). Genes: Cadr_000002689 (A0A5N4C1B7)
  GMP + diphosphate = guanine + 5-phospho-alpha-D-ribose 1-diphosphate [RHEA:25424]
  IMP + diphosphate = hypoxanthine + 5-phospho-alpha-D-ribose 1-diphosphate [RHEA:17973]

Not placed at a step:
Other members. Genes: Cadr_000014941 (A0A5N4DLV3), Cadr_000010862 (A0A5N4DUF5)
